Organism: Cupriavidus necator N-1, genome GCF_000219215.1 (Betaproteobacteria); 9 of 9 orthologous groups of one pathway present.

- FolE, GTP cyclohydrolase I (COG0302; EC 3.5.4.16): CNE_RS27515 (WP_041228695.1, 249 aa)
- FolE2, GTP cyclohydrolase II (COG1469; EC 3.5.4.16): CNE_RS12785 (WP_013957530.1, 267 aa), CNE_RS31815 (WP_013958839.1, 272 aa)
- NIF3, GTP cyclohydrolase II (COG0327; EC 3.5.4.16): CNE_RS16325 (WP_013958190.1, 248 aa)
- PhoA, Alkaline phosphatase (COG1785; EC 3.1.3.1): CNE_RS10215 (WP_013957062.1, 461 aa), CNE_RS10220 (WP_013957063.1, 483 aa)
- FolB, Dihydroneopterin aldolase (COG1539; EC 4.1.2.25): CNE_RS01280 (WP_011614433.1, 133 aa)
- FolK, 7,8-dihydro-6-hydroxymethylpterin-pyrophosphokinase (COG0801; EC 2.7.6.3): CNE_RS14820 (WP_013957911.1, 179 aa)
- FolP, Dihydropteroate synthase (COG0294; EC 2.5.1.15): CNE_RS11455 (WP_238553086.1, 263 aa)
- FolC, Folylpolyglutamate synthase/Dihydrofolate synthase (COG0285; EC 6.3.2.12;EC 6.3.2.17): CNE_RS12140 (WP_013957406.1, 436 aa)
- FolA, Dihydrofolate reductase (COG0262; EC 1.5.1.3): CNE_RS12655 (WP_013957506.1, 166 aa)

Pathway or system: Folate biosynthesis.
